Organism: Rubrimonas cliftonensis. Proteins placed by automatic annotation (unreviewed entries).

Sub-pathway: GMP from XMP (L-Gln route)
Step 1 of 1: GMP synthase (glutamine-hydrolyzing) (EC 6.3.5.2). Genes: guaA (SAMN05444370_1036, A0A1H3Y9R8)
  XMP + L-glutamine + ATP + H2O = GMP + L-glutamate + AMP + diphosphate + 2 H(+) [RHEA:11680]

Pathway: GMP biosynthesis (purine metabolism) in Rubrimonas cliftonensis.
